Organism: Oryza sativa Kitaake
Source: MapMan bin assignment (PLAZA 5.0)

Genes assigned to this bin (2):
- OsKitaake04g227300
- OsKitaake07g284300

MapMan bin: Vesicle trafficking > post-Golgi trafficking > target membrane fusion > regulation > regulatory protein (TMS)
Identifier: 22.3.5.2.3
Parent bin: Vesicle trafficking > post-Golgi trafficking > target membrane fusion > regulation
